Glutathione biosynthesis in Suttonella ornithocola

Class: Sulfur metabolism. Proteins placed by automatic annotation (unreviewed entries).

Sub-pathway: glutathione from L-cysteine and L-glutamate
Step 1 of 2: glutamate--cysteine ligase (EC 6.3.2.2). Genes: gshA (NCTC13337_00744, A0A380MQ47)
  L-cysteine + L-glutamate + ATP = gamma-L-glutamyl-L-cysteine + ADP + phosphate + H(+) [RHEA:13285]
Step 2 of 2: glutathione synthase (EC 6.3.2.3). Genes: gshB (NCTC13337_00743, A0A380MP95)
  gamma-L-glutamyl-L-cysteine + glycine + ATP = glutathione + ADP + phosphate + H(+) [RHEA:13557]
